Organism: Triticum turgidum
Source: MapMan bin assignment (PLAZA 5.0)

Genes assigned to this bin (6):
TRITD1Av1G095450, TRITD1Bv1G100110, TRITD4Av1G138000, TRITD4Bv1G062420, TRITD5Av1G199270, TRITD5Bv1G193920

MapMan bin: Vesicle trafficking > endocytic trafficking > ESCRT-mediated sorting > ESCRT-III complex > component VPS2/CHMP2
Identifier: 22.4.1.3.3
Parent bin: Vesicle trafficking > endocytic trafficking > ESCRT-mediated sorting > ESCRT-III complex
